MapMan bin: protein > degradation > aspartate protease;RNA
Species: Chlamydomonas reinhardtii
Database: MapMan bin assignment (MapMan 3, JGI v5.5)
Parent bin: protein > degradation
Child terms with annotated genes: protein > degradation > aspartate protease;RNA > regulation of transcription (2)

protein > degradation > aspartate protease;RNA > regulation of transcription (2):
CHLRE_01g026500v5, CHLRE_01g051950v5
